L-phenylalanine degradation in Thamnophis sirtalis

Class: Amino-acid degradation. Proteins placed by automatic annotation (unreviewed entries).

Sub-pathway: acetoacetate and fumarate from L-phenylalanine
Step 1 of 6: phenylalanine 4-monooxygenase (EC 1.14.16.1). Genes: PAH (A0A6I9Y7W9)
  (6R)-L-erythro-5,6,7,8-tetrahydrobiopterin + L-phenylalanine + O2 = (4aS,6R)-4a-hydroxy-L-erythro-5,6,7,8-tetrahydrobiopterin + L-tyrosine [RHEA:20273]
Step 2 of 6: tyrosine transaminase (EC 2.6.1.5); aromatic-amino-acid transaminase (EC 2.6.1.57). Genes: TAT (A0A6I9XB69)
  L-tyrosine + 2-oxoglutarate = 3-(4-hydroxyphenyl)pyruvate + L-glutamate [RHEA:15093]
Step 4 of 6: homogentisate 1,2-dioxygenase (EC 1.13.11.5). Genes: HGD (A0A6I9YY19)
  homogentisate + O2 = 4-maleylacetoacetate + H(+) [RHEA:15449]
Step 5 of 6: maleylacetoacetate isomerase (EC 5.2.1.2). Genes: GSTZ1 (A0A6I9YGY1)
  4-maleylacetoacetate = 4-fumarylacetoacetate [RHEA:14817]
Step 6 of 6: fumarylacetoacetase (EC 3.7.1.2). Genes: LOC106551370 (A0A6I9YMA7)
  4-fumarylacetoacetate + H2O = acetoacetate + fumarate + H(+) [RHEA:10244]
